Thhalv10026824m.g targets
Eutrema salsugineum, PlantRegMap

Method: promoter scan with the factor's binding motif, no further support

Genes with the motif in their promoter (117):
Thhalv10002211m.g Thhalv10016543m.g Thhalv10012111m.g Thhalv10020403m.g Thhalv10006018m.g Thhalv10021965m.g Thhalv10003842m.g Thhalv10005522m.g Thhalv10023627m.g Thhalv10019684m.g Thhalv10028931m.g Thhalv10000691m.g Thhalv10018805m.g Thhalv10020940m.g Thhalv10010474m.g Thhalv10011072m.g Thhalv10021044m.g Thhalv10020406m.g Thhalv10020164m.g Thhalv10018685m.g Thhalv10027654m.g Thhalv10025508m.g Thhalv10021400m.g Thhalv10010318m.g Thhalv10007389m.g
Thhalv10013548m.g Thhalv10017991m.g Thhalv10004698m.g Thhalv10007305m.g Thhalv10022083m.g Thhalv10006167m.g Thhalv10024349m.g Thhalv10006611m.g Thhalv10006382m.g Thhalv10026777m.g Thhalv10016579m.g Thhalv10027322m.g Thhalv10014645m.g Thhalv10023666m.g Thhalv10029033m.g Thhalv10015659m.g Thhalv10001402m.g Thhalv10000639m.g Thhalv10017342m.g Thhalv10012350m.g Thhalv10012175m.g Thhalv10018678m.g Thhalv10012131m.g Thhalv10004167m.g Thhalv10010073m.g
Thhalv10015591m.g Thhalv10003937m.g Thhalv10013872m.g Thhalv10016011m.g Thhalv10027629m.g Thhalv10027066m.g Thhalv10010439m.g Thhalv10000235m.g Thhalv10014297m.g Thhalv10010489m.g Thhalv10004850m.g Thhalv10002942m.g Thhalv10009263m.g Thhalv10011156m.g Thhalv10000110m.g Thhalv10012458m.g Thhalv10007124m.g Thhalv10028939m.g Thhalv10011345m.g Thhalv10023217m.g Thhalv10004059m.g Thhalv10020344m.g Thhalv10001610m.g Thhalv10001770m.g Thhalv10021099m.g
Thhalv10019490m.g Thhalv10017177m.g Thhalv10018143m.g Thhalv10018137m.g Thhalv10002850m.g Thhalv10028601m.g Thhalv10002971m.g Thhalv10010661m.g Thhalv10026998m.g Thhalv10009390m.g Thhalv10022389m.g Thhalv10017840m.g Thhalv10019024m.g Thhalv10003634m.g Thhalv10010964m.g Thhalv10020807m.g Thhalv10028203m.g Thhalv10021236m.g Thhalv10006996m.g Thhalv10026468m.g Thhalv10008004m.g Thhalv10014633m.g Thhalv10018573m.g Thhalv10008983m.g Thhalv10014022m.g
Thhalv10021762m.g Thhalv10007405m.g Thhalv10019420m.g Thhalv10001308m.g Thhalv10026010m.g Thhalv10027661m.g Thhalv10018181m.g Thhalv10002183m.g Thhalv10003316m.g Thhalv10006570m.g Thhalv10025632m.g Thhalv10027774m.g Thhalv10017471m.g Thhalv10012705m.g Thhalv10016607m.g Thhalv10004791m.g Thhalv10018585m.g
